Target: UBA1
Organism: Homo sapiens
Evidence: text mining, prediction, high-throughput screens or automatic expansion of pathway diagrams; not curated as such by hand
Identifier: P22314
Protein name: Ubiquitin-like modifier-activating enzyme 1

Text-mined or predicted regulation:
- GSK3B (Glycogen synthase kinase-3 beta) acts on UBA1 [NetworKIN; PMID 17570479]
- MAPK14 (Mitogen-activated protein kinase 14) acts on UBA1 [NetworKIN; PMID 17570479]
- PRKCA (Protein kinase C alpha type) acts on UBA1 [NetworKIN; PMID 17570479]
- RPS6KA3 (Ribosomal protein S6 kinase alpha-3) acts on UBA1 [NetworKIN; PMID 17570479]
- Transcription factors without a cited paper, each regulates transcription of UBA1: CTCF [ENCODE-proximal, JASPAR, PAZAR, DoRothEA confidence C]; E2F4, ETS1, FOXP1, HNF4A, STAT1 [PAZAR, DoRothEA confidence D]; MYC, POU2F2, RAD21, SIX5 [ENCODE-proximal]; POU2F1, SP4 [ReMap, DoRothEA confidence D]; THAP11 [HOCOMOCO, ReMap, DoRothEA confidence C]
- Phosphorylation at Ser4 by MAPK14 [KEA; PMID 17570479]
- Phosphorylation at Ser13 by PRKCA [KEA; PMID 17570479]; RPS6KA3 [KEA; PMID 17570479]
- Phosphorylation at Ser835 by GSK3B [KEA; PMID 17570479]; MAPK14 [KEA; PMID 17570479]